MapMan bin: Protein translocation > nucleus > nuclear pore complex (NPC) > central subcomplex > nucleoporin (NUP35)
Species: Spirodela polyrhiza
Database: MapMan bin assignment (MapMan store resource 545)
Identifier: 23.5.1.6.5
Parent bin: Protein translocation > nucleus > nuclear pore complex (NPC) > central subcomplex

Genes assigned to this bin (2):
- spipo18g0006700
- spipo21g0036500
